Purine catabolism in Eubacterium biforme DSM 3989
Subsystem of AGORA2 Eubacterium biforme DSM 3989, a genome-scale metabolic model of Eubacterium biforme DSM 3989, version 2.01. It holds 9 reactions and 8 genes.

- 5-amino-1-(5-phospho-D-ribosyl)imidazole-4-carboxylate + proton → 5-amino-1-(5-phospho-D-ribosyl)imidazole + Carbon dioxide in the cytosol. 5aizc decarboxylase (EC 4.1.1.21), encoded by 518637.5.peg.1664.
- Water + IMP → Inosine + hydrogenphosphate in the cytosol. 5-Nucleotidase (IMP) (EC 3.1.3.5, 3.1.3.99), encoded by 518637.5.peg.1267 or 518637.5.peg.521.
- Inosine + hydrogenphosphate ⇌ Hypoxanthine + alpha-D-Ribose 1-phosphate in the cytosol. Purine-Nucleoside Phosphorylase (Inosine) (EC 2.4.2.1, 2.4.2.15), encoded by 518637.5.peg.1766 or 518637.5.peg.450.
- Deoxyinosine + hydrogenphosphate ⇌ 2-Deoxy-D-ribose 1-phosphate + Hypoxanthine in the cytosol. Purine-Nucleoside Phosphorylase (Deoxyinosine) (EC 2.4.2.1, 2.4.2.4), encoded by 518637.5.peg.1766 or 518637.5.peg.450.
- 2-deoxyadenosine + hydrogenphosphate ⇌ 2-Deoxy-D-ribose 1-phosphate + Adenine in the cytosol. Purine-Nucleoside Phosphorylase (Deoxyadenosine) (EC 2.4.2.1), encoded by 518637.5.peg.1766 or 518637.5.peg.450.
- Deoxyguanosine + hydrogenphosphate ⇌ 2-Deoxy-D-ribose 1-phosphate + Guanine in the cytosol. Purine-Nucleoside Phosphorylase (Deoxyguanosine) (EC 2.4.2.1, 2.4.2.4), encoded by 518637.5.peg.1766 or 518637.5.peg.450.
- Guanosine + hydrogenphosphate ⇌ Guanine + alpha-D-Ribose 1-phosphate in the cytosol. Purine-Nucleoside Phosphorylase (Guanosine) (EC 2.4.2.1, 2.4.2.15), encoded by 518637.5.peg.1766 or 518637.5.peg.450.
- 5-Phospho-alpha-D-ribose 1-diphosphate + Xanthine → Diphosphate + Xanthosine 5-phosphate in the cytosol. xanthine phosphoribosyltransferase (EC 2.4.2.22, 2.4.2.8), encoded by 518637.5.1378.peg.
- Diphosphate + Xanthosine 5-phosphate ⇌ 5-Phospho-alpha-D-ribose 1-diphosphate + Xanthine in the cytosol. Xanthine phosphoribosyltransferase, reversible (EC 2.4.2.22, 2.4.2.8), encoded by 518637.5.peg.1378 or 518637.5.peg.2122.